Pentose and glucuronate interconversions - Halobacillus amylolyticus
KEGG pathway hamy00040
Organism: Halobacillus amylolyticus (Prokaryotes > Bacteria > Bacilli > Halobacillus)
The steps and any description are KEGG's general ones. This genome's genes are matched to them by orthology.
Class: Metabolism > Carbohydrate metabolism

Reactions
* UDP-glucose <=> UDP-glucuronate. UDP-glucose + H2O + 2 NAD+ <=> UDP-glucuronate + 2 NADH + 2 H+ (R00286, EC 1.1.1.22). Catalysed by UDPglucose 6-dehydrogenase: MUO15_17170.
* Xylitol <=> D-Xylulose. Xylitol + NAD+ <=> D-Xylulose + NADH + H+ (R01896, EC 1.1.1.14). Catalysed by L-iditol 2-dehydrogenase: MUO15_17735, MUO15_17745.
* D-Glucose 1-phosphate => UDP-glucose. UTP + D-Glucose 1-phosphate <=> Diphosphate + UDP-glucose (R00289, EC 2.7.7.9). Catalysed by UTP--glucose-1-phosphate uridylyltransferase: galU (MUO15_10360), galU (MUO15_17165), galU (MUO15_19035), galU (MUO15_19280).
* D-Xylose => D-Xylonolactone. D-Xylose + NAD+ <=> D-Xylonolactone + NADH + H+ (R01429, EC 1.1.1.121, 1.1.1.175). Catalysed by D-xylose 1-dehydrogenase (NADP+, D-xylono-1,5-lactone-forming): MUO15_15680.
* D-Xylose => D-Xylonolactone. D-Xylose + NADP+ <=> D-Xylonolactone + NADPH + H+ (R01430, EC 1.1.1.179). Catalysed by D-xylose 1-dehydrogenase (NADP+, D-xylono-1,5-lactone-forming): MUO15_15680.
* D-Xylose <=> D-Xylulose (R01432, EC 5.3.1.5). Catalysed by xylose isomerase: xylA (MUO15_17860).
* 2-Dehydro-3-deoxy-D-gluconate <=> (4S)-4,6-Dihydroxy-2,5-dioxohexanoate. 2-Dehydro-3-deoxy-D-gluconate + NAD+ <=> (4S)-4,6-Dihydroxy-2,5-dioxohexanoate + NADH + H+ (R01542, EC 1.1.1.127). Catalysed by 2-dehydro-3-deoxy-D-gluconate 5-dehydrogenase: MUO15_10450.
* D-Ribulose 5-phosphate <=> D-Xylulose 5-phosphate (R01529, EC 5.1.3.1). Catalysed by ribulose-phosphate 3-epimerase: rpe (MUO15_04455).
